Methylglyoxal degradation in Janthinobacterium agaricidamnosum

Class: Secondary metabolite metabolism. Proteins placed by automatic annotation (unreviewed entries).

Sub-pathway: (R)-lactate from methylglyoxal
Step 1 of 2: lactoylglutathione lyase (EC 4.4.1.5). Genes: gloA (D9M09_24215, A0A3G2EFU3)
  (R)-S-lactoylglutathione = methylglyoxal + glutathione [RHEA:19069]
Step 2 of 2: hydroxyacylglutathione hydrolase (EC 3.1.2.6). Genes: gloB (D9M09_15005, A0A3G2E9P3)
  an S-(2-hydroxyacyl)glutathione + H2O = a 2-hydroxy carboxylate + glutathione + H(+) [RHEA:21864]
